3',5'-cyclic AMP degradation in Pogona vitticeps

Class: Purine metabolism. Proteins placed by automatic annotation (unreviewed entries).

Sub-pathway: AMP from 3',5'-cyclic AMP
Step 1 of 1: 3',5'-cyclic-AMP phosphodiesterase (EC 3.1.4.53). Genes: PDE4C (A0A6J0SK11), PDE4A (A0A6J0U0T4), PDE4D (A0A6J0V853)
  3',5'-cyclic AMP + H2O = AMP + H(+) [RHEA:25277]
